Phytohormone action > signalling peptides > NCRP (non-cysteine-rich-peptide) category > CEP-peptide activity > CEP-precursor polypeptide
Aegilops tauschii, MapMan bin assignment (PLAZA 5.0)

Identifier: 11.10.1.3.1
Parent bin: Phytohormone action > signalling peptides > NCRP (non-cysteine-rich-peptide) category > CEP-peptide activity

Genes assigned to this bin (3):
- AET3Gv20357800
- AET5Gv20575200
- AET5Gv20575100
